A KEGG organism pathway
Organism: Phocoena phocoena (harbor porpoise) (Eukaryotes > Animals > Mammals > Artiodactyla)
Derived from the reference map by orthology, which does not show that the pathway is active here.
Only part of this genome's gene assignments is listed here.

[Interactions and regulation (reference wiring, genes placed by orthology)]
TLR5 activates NFKB1/RELA.
NFKB1/RELA induces expression of TNF.
TLR2 activates NFKB1/RELA.
TLR4 activates NFKB1/RELA.
IFNG activates IFNGR1/IFNGR2.
IFNGR1/IFNGR2 activates STAT1.
STAT1 induces expression of TBX21.
TBX21 inhibits and induces expression of IL4 and IL5.
TBX21 induces expression of IL12RB2.
IL12RB2 activates STAT4.
IL12RB2 indirectly induces expression of IL18R1/IL18RAP.
STAT4 induces expression of IL2.
IL18R1/IL18RAP indirectly activates JUN and NFKB1/RELA.
JUN induces expression of IFNG.
NFKB1/RELA induces expression of IFNG.
IL18 activates IL18R1/IL18RAP.
NFKB1/RELA induces expression of IL12A/IL12B.
IL12A/IL12B activates IL12RB2 and IL12RB1.
IL12RB1 activates STAT4.
IL12RB1 indirectly induces expression of IL18R1/IL18RAP.
TGFB1/TGFB2/TGFB3 indirectly activates SMAD2/SMAD3.
IL6 indirectly activates STAT3.
STAT3 induces expression of IL21.
IL21 activates IL21R.
IL21R activates STAT3.
STAT3 indirectly activates IL23R.
IL23R activates STAT3.
STAT3 induces expression of RORC and RORA.
RORA induces expression of IL17A/IL17F and IL22.
RORC induces expression of IL17A/IL17F and IL22.
FOXP3 inhibits RORC.
IL23A activates IL23R and IL12RB1.
IL12RB1 activates STAT3.
IL4 activates IL4R and IL2RG.
IL2RG activates STAT6.
STAT6 induces expression of IL10.
IL4R activates STAT6.
MAF induces expression of IL4.
NFATC1 induces expression of IL4.
TGFB1/TGFB2/TGFB3 indirectly activates FOXP3.

[Genes]
NFKB1 (136123425): nuclear factor NF-kappa-B p105 subunit [K02580]
TNF (136130037): (RefSeq) tumor necrosis factor [K03156]
IL1A (136133449): (RefSeq) interleukin-1 alpha [K04383]
NFATC1 (136133300): nuclear factor of activated T-cells, cytoplasmic 1 [K04446]
JUN (136124869): transcription factor AP-1 [K04448]
SMAD2 (136132964): mothers against decapentaplegic homolog 2 [K04500]
IL1B (136134031): (RefSeq) interleukin-1 beta isoform X1 [K04519]
IFNG (136130509): (RefSeq) interferon gamma [K04687]
STAT3 (136139003): signal transducer and activator of transcription 3 [K04692]
RELA (136127446): transcription factor p65 [K04735]
IL12RB1 (136120614): (RefSeq) interleukin-12 receptor subunit beta-1 [K05063]
IL12RB2 (136119841): (RefSeq) interleukin-12 receptor subunit beta-2 isoform X1 [K05064]
IL23R (136140168): (RefSeq) interleukin-23 receptor isoform X1 [K05065]
IL2RG (136142687): (RefSeq) cytokine receptor common subunit gamma [K05070]
IL4R (136134904): (RefSeq) interleukin-4 receptor subunit alpha isoform X1 [K05071]
IL21R (136135524): (RefSeq) interleukin-21 receptor [K05075]
IFNGR1 (136132018): (RefSeq) interferon gamma receptor 1 [K05132]
IFNGR2 (136122599): (RefSeq) interferon gamma receptor 2 [K05133]
IL18R1 (136134123): (RefSeq) interleukin-18 receptor 1 [K05173]
IL18RAP (136133990): (RefSeq) interleukin-18 receptor accessory protein [K05174]
IL6 (136128097): (RefSeq) interleukin-6 isoform X1 [K05405]
IL12A (136122922): (RefSeq) interleukin-12 subunit alpha [K05406]
IL12B (136119957): (RefSeq) interleukin-12 subunit beta [K05425]
IL23A (136130943): (RefSeq) interleukin-23 subunit alpha [K05426]
IL5 (136120695): (RefSeq) interleukin-5 [K05428]
IL2 (136123467): (RefSeq) interleukin-2 [K05429]
IL4 (136121431): (RefSeq) interleukin-4 [K05430]
IL21 (136123550): (RefSeq) interleukin-21 [K05434]
IL13 (136120676): (RefSeq) interleukin-13 [K05435]
IL10 (136132219): (RefSeq) interleukin-10 [K05443]
IL22 (136131018): (RefSeq) interleukin-22 [K05445]
IL18 (136127316): (RefSeq) interleukin-18 isoform X1 [K05482]
IL17A (136129180): (RefSeq) interleukin-17A isoform X1 [K05489]
IL17F (136129642): (RefSeq) interleukin-17F [K05494]
RORA (136118991): RAR-related orphan receptor alpha [K08532]
RORC (136118675): RAR-related orphan receptor gamma [K08534]
MAF (136140813): transcription factor Maf [K09035]
TLR2 (136123285): toll-like receptor 2 [K10159]
TLR4 (136124689): toll-like receptor 4 [K10160]
FOXP3 (136142357): forkhead box P3 [K10163]
NOD2 (136141154): nucleotide-binding oligomerization domain-containing protein 2 [K10165]
TBX21 (136138607): T-box protein 21 [K10166]
TLR5 (136138529): toll-like receptor 5 [K10168]
STAT1 (136126109): signal transducer and activator of transcription 1 [K11220]
STAT4 (136125600): signal transducer and activator of transcription 4 [K11222]
STAT6 (136131152): signal transducer and activator of transcription 6 [K11225]
TGFB1 (136141311): (RefSeq) transforming growth factor beta-1 proprotein isoform X1 [K13375]
TGFB2 (136119939): (RefSeq) transforming growth factor beta-2 proprotein isoform X1 [K13376]
TGFB3 (136119455): (RefSeq) transforming growth factor beta-3 proprotein [K13377]
SMAD3 (136119375): mothers against decapentaplegic homolog 3 [K23605]

The pathway described above: Inflammatory bowel disease - Phocoena phocoena (harbor porpoise)
KEGG pathway pphc05321
Class: Human Diseases > Immune disease
